FMN biosynthesis in Tahibacter aquaticus

Class: Cofactor biosynthesis. Proteins placed by automatic annotation (unreviewed entries).

Sub-pathway: FMN from riboflavin (ATP route)
Step 1 of 1: riboflavin kinase (EC 2.7.1.26); FAD synthase (EC 2.7.7.2). Genes: DFR29_107106 (A0A4R6YW98)
  riboflavin + ATP = FMN + ADP + H(+) [RHEA:14357]
  FMN + ATP + H(+) = FAD + diphosphate [RHEA:17237]
